Organism: Ostreococcus lucimarinus
Source: MapMan bin assignment (Mercator4 X4, Ensembl Plants 39)

Genes assigned to this bin (2):
- OSTLU_29417 (hypothetical protein)
- OSTLU_88696 (hypothetical protein)

MapMan bin: Protein biosynthesis > aminoacyl-tRNA synthetase activities > histidine-tRNA ligase
Identifier: 17.2.10
Parent bin: Protein biosynthesis > aminoacyl-tRNA synthetase activities
